A KEGG organism pathway
Organism: Mycobacterium kiyosense (Prokaryotes > Bacteria > Actinomycetota > Mycobacterium)
Projected from a reference pathway through KEGG orthologs, so not all of it need apply to this organism.

[Reaction sequence 1]
(1) Propanoyl-CoA => (S)-Methylmalonyl-CoA. ATP + Propanoyl-CoA + HCO3- <=> ADP + Orthophosphate + (S)-Methylmalonyl-CoA (R01859, EC 6.4.1.3). Catalysed by acetyl-CoA/propionyl-CoA/long-chain acyl-CoA carboxylase, biotin carboxylase, biotin carboxyl carrier protein: IWGMT90018_12890; acetyl-CoA/propionyl-CoA carboxylase carboxyl transferase subunit: accD6 (IWGMT90018_24100); acyl-CoA carboxylase epsilon subunit: IWGMT90018_12930.
(2) (S)-Methylmalonyl-CoA <=> (R)-Methylmalonyl-CoA. (R)-Methylmalonyl-CoA <=> (S)-Methylmalonyl-CoA (R02765, EC 5.1.99.1). Catalysed by methylmalonyl-CoA/ethylmalonyl-CoA epimerase: IWGMT90018_42530.
(3) (R)-Methylmalonyl-CoA <=> Succinyl-CoA (R00833, EC 5.4.99.2). Catalysed by methylmalonyl-CoA mutase: mutB (IWGMT90018_34720), mutA (IWGMT90018_34730); methylmalonyl-CoA mutase, N-terminal domain: IWGMT90018_55200; methylmalonyl-CoA mutase, C-terminal domain: IWGMT90018_55190.

[Reaction sequence 2 (genes listed for only part of it)]
(1) L-Leucine <=> 4-Methyl-2-oxopentanoate. L-Leucine + 2-Oxoglutarate <=> 4-Methyl-2-oxopentanoate + L-Glutamate (R01090, EC 2.6.1.42). Catalysed by branched-chain amino acid aminotransferase: ilvE (IWGMT90018_24750).
(2) 4-Methyl-2-oxopentanoate + Enzyme N6-(lipoyl)lysine => [Dihydrolipoyllysine-residue (2-methylpropanoyl)transferase] S-(3-methylbutanoyl)dihydrolipoyllysine. Reaction R07601 then R07602. No gene is listed for this step.
(3) [Dihydrolipoyllysine-residue (2-methylpropanoyl)transferase] S-(3-methylbutanoyl)dihydrolipoyllysine => 3-Methylbutanoyl-CoA + Enzyme N6-(dihydrolipoyl)lysine. Reaction R04097. No gene is listed for this step.
(4) Enzyme N6-(dihydrolipoyl)lysine => Enzyme N6-(lipoyl)lysine. Enzyme N6-(dihydrolipoyl)lysine + NAD+ <=> Enzyme N6-(lipoyl)lysine + NADH + H+ (R07618, EC 1.8.1.4). Catalysed by dihydrolipoyl dehydrogenase: lpdC (IWGMT90018_07890).
(5) From the product of step 3: 3-Methylbutanoyl-CoA => 3-Methylcrotonyl-CoA. 3-Methylbutanoyl-CoA + FAD <=> 3-Methylcrotonyl-CoA + FADH2 (R04095, EC 1.3.8.7). Catalysed by acyl-CoA dehydrogenase: IWGMT90018_54320, IWGMT90018_54490, IWGMT90018_60880, IWGMT90018_00340, IWGMT90018_01980, acd_1 (IWGMT90018_02210), fadE1 (IWGMT90018_03390), fadE2 (IWGMT90018_03810), fadE4 (IWGMT90018_05040), IWGMT90018_15260, fadE23 (IWGMT90018_15390), IWGMT90018_22770, IWGMT90018_30840, IWGMT90018_44760, acd_3 (IWGMT90018_46450), IWGMT90018_47480, fadE13 (IWGMT90018_52230).
(6) 3-Methylcrotonyl-CoA => 3-Methylglutaconyl-CoA. ATP + 3-Methylcrotonyl-CoA + HCO3- <=> ADP + Orthophosphate + 3-Methylglutaconyl-CoA (R04138, EC 6.4.1.4). Catalysed by 3-methylcrotonyl-CoA carboxylase alpha subunit: accA1 (IWGMT90018_19610); 3-methylcrotonyl-CoA carboxylase beta subunit: accD1 (IWGMT90018_19600).
(7) 3-Methylglutaconyl-CoA <=> (S)-3-Hydroxy-3-methylglutaryl-CoA. Reaction R02085. No gene is listed for this step.
(8) (S)-3-Hydroxy-3-methylglutaryl-CoA => Acetoacetate. (S)-3-Hydroxy-3-methylglutaryl-CoA <=> Acetyl-CoA + Acetoacetate (R01360, EC 4.1.3.4). Catalysed by hydroxymethylglutaryl-CoA lyase: IWGMT90018_15280.

[Further reactions]
* (S)-2-Methylbutanoyl-CoA => 2-Methylbut-2-enoyl-CoA. (S)-2-Methylbutanoyl-CoA + Acceptor <=> 2-Methylbut-2-enoyl-CoA + Reduced acceptor (R03172, EC 1.3.8.1, 1.3.8.5, 1.3.8.7). Catalysed by butyryl-CoA dehydrogenase: bcd2 (IWGMT90018_45970); acyl-CoA dehydrogenase: IWGMT90018_54320, IWGMT90018_54490, IWGMT90018_60880, IWGMT90018_00340, IWGMT90018_01980, acd_1, fadE1, fadE2, fadE4, IWGMT90018_15260, fadE23, IWGMT90018_22770, IWGMT90018_30840, IWGMT90018_44760, acd_3, IWGMT90018_47480, fadE13; short-chain 2-methylacyl-CoA dehydrogenase: fadE19 (IWGMT90018_19620).
* 2-Methylbut-2-enoyl-CoA => (2S,3S)-3-Hydroxy-2-methylbutanoyl-CoA. (2S,3S)-3-Hydroxy-2-methylbutanoyl-CoA <=> 2-Methylbut-2-enoyl-CoA + H2O (R04204, EC 4.2.1.17). Catalysed by enoyl-CoA hydratase: echA8 (IWGMT90018_50640), IWGMT90018_47620, echA12 (IWGMT90018_34990), echA17 (IWGMT90018_17810); 3-hydroxyacyl-CoA dehydrogenase / enoyl-CoA hydratase / 3-hydroxybutyryl-CoA epimerase: fadB (IWGMT90018_53630).
* (2S,3S)-3-Hydroxy-2-methylbutanoyl-CoA <=> 2-Methylacetoacetyl-CoA. (2S,3S)-3-Hydroxy-2-methylbutanoyl-CoA + NAD+ <=> 2-Methylacetoacetyl-CoA + NADH + H+ (R04203, EC 1.1.1.35). Catalysed by 3-hydroxyacyl-CoA dehydrogenase / enoyl-CoA hydratase / 3-hydroxybutyryl-CoA epimerase: fadB.
* 2-Methylacetoacetyl-CoA => Propanoyl-CoA + Acetyl-CoA. Propanoyl-CoA + Acetyl-CoA <=> CoA + 2-Methylacetoacetyl-CoA (R00927, EC 2.3.1.16). Catalysed by acetyl-CoA acyltransferase: IWGMT90018_54480, ltp1_2 (IWGMT90018_39160), IWGMT90018_46430, IWGMT90018_49380, ltp1_1 (IWGMT90018_01770), IWGMT90018_62320.
* Acetyl-CoA <=> Acetoacetyl-CoA. 2 Acetyl-CoA <=> CoA + Acetoacetyl-CoA (R00238, EC 2.3.1.16, 2.3.1.9). Catalysed by acetyl-CoA C-acetyltransferase: ltp3 (IWGMT90018_56820), IWGMT90018_57190, fadA6 (IWGMT90018_57320), fadA2 (IWGMT90018_05220), IWGMT90018_29860, IWGMT90018_42220, fadA4 (IWGMT90018_42520), atoB_1 (IWGMT90018_43630), IWGMT90018_47330, IWGMT90018_47350, fadA3 (IWGMT90018_50610), IWGMT90018_52410, atoB_2 (IWGMT90018_52900), IWGMT90018_53020, fadA (IWGMT90018_53640), IWGMT90018_09360, IWGMT90018_41950; acetyl-CoA acyltransferase: IWGMT90018_54480, ltp1_2, IWGMT90018_46430, IWGMT90018_49380, ltp1_1, IWGMT90018_62320.
* Acetyl-CoA + Acetoacetyl-CoA => (S)-3-Hydroxy-3-methylglutaryl-CoA. (S)-3-Hydroxy-3-methylglutaryl-CoA + CoA <=> Acetyl-CoA + H2O + Acetoacetyl-CoA (R01978, EC 2.3.3.10). Catalysed by hydroxymethylglutaryl-CoA synthase: IWGMT90018_47340.
* 2-Methylpropanoyl-CoA => 2-Methylprop-2-enoyl-CoA. 2-Methylpropanoyl-CoA + Acceptor <=> 2-Methylprop-2-enoyl-CoA + Reduced acceptor (R02661, EC 1.3.8.1, 1.3.8.5, 1.3.8.7). Catalysed by butyryl-CoA dehydrogenase: bcd2; acyl-CoA dehydrogenase: IWGMT90018_54320, IWGMT90018_54490, IWGMT90018_60880, IWGMT90018_00340, IWGMT90018_01980, acd_1, fadE1, fadE2, fadE4, IWGMT90018_15260, fadE23, IWGMT90018_22770, IWGMT90018_30840, IWGMT90018_44760, acd_3, IWGMT90018_47480, fadE13; short-chain 2-methylacyl-CoA dehydrogenase: fadE19.
* 2-Methylprop-2-enoyl-CoA => (S)-3-Hydroxyisobutyryl-CoA. 2-Methylprop-2-enoyl-CoA + H2O <=> (S)-3-Hydroxyisobutyryl-CoA (R04224, EC 4.2.1.17). Catalysed by enoyl-CoA hydratase: echA8, IWGMT90018_47620, echA12, echA17; 3-hydroxyacyl-CoA dehydrogenase / enoyl-CoA hydratase / 3-hydroxybutyryl-CoA epimerase: fadB.
* (S)-3-Hydroxyisobutyrate <=> (S)-Methylmalonate semialdehyde. (S)-3-Hydroxyisobutyrate + NAD+ <=> (S)-Methylmalonate semialdehyde + NADH + H+ (R05066, EC 1.1.1.31). Catalysed by 3-hydroxyisobutyrate dehydrogenase: mmsB (IWGMT90018_10730).
* (S)-Methylmalonate semialdehyde => Methylmalonate. (S)-Methylmalonate semialdehyde + NAD+ + H2O <=> Methylmalonate + NADH + H+ (R03869, EC 1.2.1.3). Catalysed by aldehyde dehydrogenase (NAD+): IWGMT90018_54010, IWGMT90018_56050, IWGMT90018_03720, IWGMT90018_04910, IWGMT90018_15920, IWGMT90018_41180, IWGMT90018_45320, IWGMT90018_45360, IWGMT90018_47090, IWGMT90018_48670, aldA (IWGMT90018_49400).
* 3-Methylcrotonyl-CoA <=> 3-Hydroxyisovaleryl-CoA. 3-Hydroxyisovaleryl-CoA <=> 3-Methylcrotonyl-CoA + H2O (R04137, EC 4.2.1.17). Catalysed by enoyl-CoA hydratase: echA8, IWGMT90018_47620, echA12, echA17; 3-hydroxyacyl-CoA dehydrogenase / enoyl-CoA hydratase / 3-hydroxybutyryl-CoA epimerase: fadB.
* Acetoacetate <=> Acetoacetyl-CoA. Succinyl-CoA + Acetoacetate <=> Succinate + Acetoacetyl-CoA (R00410, EC 2.8.3.5). Catalysed by 3-oxoacid CoA-transferase subunit A: scoA (IWGMT90018_19570); 3-oxoacid CoA-transferase subunit B: scoB (IWGMT90018_19590).
* L-Valine <=> 3-Methyl-2-oxobutanoic acid. L-Valine + 2-Oxoglutarate <=> 3-Methyl-2-oxobutanoic acid + L-Glutamate (R01214, EC 2.6.1.42). Catalysed by branched-chain amino acid aminotransferase: ilvE.
* 2-Methyl-3-oxopropanoate => Propanoyl-CoA. 2-Methyl-3-oxopropanoate + CoA + NAD+ <=> Propanoyl-CoA + CO2 + NADH + H+ (R00922, EC 1.2.1.27). Catalysed by malonate-semialdehyde dehydrogenase (acetylating) / methylmalonate-semialdehyde dehydrogenase: mmsA (IWGMT90018_10750).
* L-Isoleucine <=> (S)-3-Methyl-2-oxopentanoic acid. L-Isoleucine + 2-Oxoglutarate <=> (S)-3-Methyl-2-oxopentanoic acid + L-Glutamate (R02199, EC 2.6.1.42). Catalysed by branched-chain amino acid aminotransferase: ilvE.
* L-3-Aminoisobutanoate <=> (S)-Methylmalonate semialdehyde. L-3-Aminoisobutanoate + 2-Oxoglutarate <=> (S)-Methylmalonate semialdehyde + L-Glutamate (R04188, EC 2.6.1.22). Catalysed by 4-aminobutyrate aminotransferase / (S)-3-amino-2-methylpropionate transaminase / 5-aminovalerate transaminase: gabT (IWGMT90018_36690).

[Compounds on the reference map, across all species]
Acetyl-CoA; Thiamin diphosphate; Succinyl-CoA; Propanoyl-CoA; L-Leucine; 3-Methyl-2-oxobutanoic acid; Acetoacetate; L-Valine; 4-Methyl-2-oxopentanoate; Acetoacetyl-CoA; 2-Methyl-3-oxopropanoate; (S)-3-Hydroxy-3-methylglutaryl-CoA; L-Isoleucine; 2-Methylpropanoyl-CoA; (S)-3-Methyl-2-oxopentanoic acid; (S)-Methylmalonyl-CoA; (R)-3-Amino-2-methylpropanoate; (R)-Methylmalonyl-CoA; Methylmalonate; 3-Methylbutanoyl-CoA; 3-Methylcrotonyl-CoA; 3-Methylglutaconyl-CoA; L-3-Aminoisobutanoate; 2-Methylacetoacetyl-CoA; 2-Methylbut-2-enoyl-CoA; 2-Methylprop-2-enoyl-CoA; (2S,3S)-3-Hydroxy-2-methylbutanoyl-CoA; Branched chain fatty acid; 3-Hydroxyisovaleryl-CoA; (S)-3-Hydroxyisobutyryl-CoA; (S)-3-Hydroxyisobutyrate; (S)-Methylmalonate semialdehyde; Enzyme N6-(lipoyl)lysine; Enzyme N6-(dihydrolipoyl)lysine; 3-Methyl-1-hydroxybutyl-ThPP; [Dihydrolipoyllysine-residue (2-methylpropanoyl)transferase] S-(3-methylbutanoyl)dihydrolipoyllysine; 2-Methyl-1-hydroxypropyl-ThPP; [Dihydrolipoyllysine-residue (2-methylpropanoyl)transferase] S-(2-methylpropanoyl)dihydrolipoyllysine; 2-Methyl-1-hydroxybutyl-ThPP; [Dihydrolipoyllysine-residue (2-methylpropanoyl)transferase] S-(2-methylbutanoyl)dihydrolipoyllysine; (S)-2-Methylbutanoyl-CoA; 3-Hydroxyisovalerate

This pathway is Valine, leucine and isoleucine degradation - Mycobacterium kiyosense.
KEGG pathway mky00280
Class: Metabolism > Amino acid metabolism

[Modules complete in this genome]
* Propanoyl-CoA metabolism, propanoyl-CoA => succinyl-CoA (M00741)

[Related pathways]
* Citrate cycle (TCA cycle); Pyrimidine metabolism; Valine, leucine and isoleucine biosynthesis; Propanoate metabolism; Terpenoid backbone biosynthesis
